Organism: Desulfofundulus salinus. Proteins placed by automatic annotation (unreviewed entries).

Sub-pathway: D-glyceraldehyde 3-phosphate and acetaldehyde from 2-deoxy-alpha-D-ribose 1-phosphate
Step 2 of 2: deoxyribose-phosphate aldolase (EC 4.1.2.4). Genes: deoC (D7024_03830, A0A494WZ16)
  2-deoxy-D-ribose 5-phosphate = D-glyceraldehyde 3-phosphate + acetaldehyde [RHEA:12821]

Pathway: 2-deoxy-D-ribose 1-phosphate degradation (carbohydrate degradation) in Desulfofundulus salinus.
